(R)-mevalonate biosynthesis in Methanococcoides vulcani

Class: Metabolic intermediate biosynthesis. Proteins placed by automatic annotation (unreviewed entries).

Sub-pathway: (R)-mevalonate from acetyl-CoA
Step 3 of 3: hydroxymethylglutaryl-CoA reductase (NADPH) (EC 1.1.1.34). Genes: SAMN04488587_0567 (A0A1H9YHA4)
  (R)-mevalonate + 2 NADP(+) + CoA = (3S)-3-hydroxy-3-methylglutaryl-CoA + 2 NADPH + 2 H(+) [RHEA:15989]
